Organism: Rattus norvegicus (translated from human by orthology)
Evidence: text mining, prediction, high-throughput screens or automatic expansion of pathway diagrams; not curated as such by hand

Text-mined or predicted regulation:
1. Transcription factors without a cited paper, each regulates transcription of [this gene product]: A0A0G2JSI8 [RegNetwork, TRED, DoRothEA confidence D]; A0A8I5ZMQ8, Egr1, Foxa1, Gata3 [PAZAR, DoRothEA confidence D]

Target: Klk15
Identifier: M0R7G1